A KEGG organism pathway
Organism: Dietzia psychralcaliphila (Prokaryotes > Bacteria > Actinomycetota > Dietzia)
Genes are placed on KEGG's reference pathway by orthology. The organism may not use every step.

Genes:
  A6048_01970: DNA polymerase III subunit epsilon [K02342; EC 2.7.7.7]
  A6048_06230: hypothetical protein [K02342; EC 2.7.7.7]
  A6048_09615: DNA polymerase III subunit epsilon [K02342; EC 2.7.7.7]
  A6048_09720: DNA polymerase III subunit epsilon [K02342; EC 2.7.7.7]
  A6048_06480: DNA polymerase III subunit alpha [K02337; EC 2.7.7.7]
  A6048_01925: DNA polymerase III subunit gamma/tau [K02343; EC 2.7.7.7]
  A6048_02510: DNA polymerase III subunit delta' [K02341; EC 2.7.7.7]
  A6048_05735: DNA polymerase III subunit delta [K02340; EC 2.7.7.7]
  A6048_00010: DNA polymerase III subunit beta [K02338; EC 2.7.7.7]
  A6048_17180: replicative DNA helicase [K02314; EC 5.6.2.3]
  A6048_05885: DNA primase [K02316; EC 2.7.7.101]
  A6048_05320: single-stranded DNA-binding protein [K03111]
  A6048_17190: single-stranded DNA-binding protein [K03111]
  A6048_04405: DUF4440 domain-containing protein [K03469; EC 3.1.26.4]
  A6048_06025: phosphoglycerate kinase [K22316; EC 3.1.26.4, 3.1.3.73]
  A6048_09360: ribonuclease HII [K03470; EC 3.1.26.4]
  A6048_06950: DNA polymerase I [K02335; EC 2.7.7.7]
  A6048_09715: DNA ligase (NAD(+)) LigA [K01972; EC 6.5.1.2]

This pathway is DNA replication - Dietzia psychralcaliphila.
KEGG pathway dpc03030
Class: Genetic Information Processing > Replication and repair

A complex network of interacting proteins and enzymes is required for DNA replication. Generally, DNA replication follows a multistep enzymatic pathway. At the DNA replication fork, a DNA helicase (DnaB or MCM complex) precedes the DNA synthetic machinery and unwinds the duplex parental DNA in cooperation with the SSB or RPA. On the leading strand, replication occurs continuously in a 5 to 3 direction, whereas on the lagging strand, DNA replication occurs discontinuously by synthesis and joining of short Okazaki fragments. In prokaryotes, the leading strand replication apparatus consists of a DNA polymerase (pol III core), a sliding clamp (beta), and a clamp loader (gamma delta complex). The DNA primase (DnaG) is needed to form RNA primers. Normally, during replication of the lagging-strand DNA template, an RNA primer is removed either by an RNase H or by the 5 to 3 exonuclease activity of DNA pol I, and the DNA ligase joins the Okazaki fragments. In eukaryotes, three DNA polymerases (alpha, delta, and epsilon) have been identified. DNA primase forms a permanent complex with DNA polymerase alpha. PCNA and RFC function as a clamp and a clamp loader. FEN 1 and RNase H1 remove the RNA from the Okazaki fragments and DNA ligase I joins the DNA.
